A KEGG organism pathway
Organism: Bacteroides thetaiotaomicron VPI-5482 (Prokaryotes > Bacteria > Bacteroidota > Bacteroides)
Projected from a reference pathway through KEGG orthologs, so not all of it need apply to this organism.

[Reaction sequence 1]
1. beta-D-Glucose 6-phosphate => D-Glucono-1,5-lactone 6-phosphate. beta-D-Glucose 6-phosphate + NADP+ <=> D-Glucono-1,5-lactone 6-phosphate + NADPH + H+ (R02736, EC 1.1.1.363, 1.1.1.49). Catalysed by glucose-6-phosphate 1-dehydrogenase: BT_1221. Alternatively: beta-D-Glucose 6-phosphate + NAD+ <=> D-Glucono-1,5-lactone 6-phosphate + NADH + H+ (R10907, EC 1.1.1.363). Catalysed by glucose-6-phosphate 1-dehydrogenase: BT_1221.
2. D-Glucono-1,5-lactone 6-phosphate => 6-Phospho-D-gluconate. D-Glucono-1,5-lactone 6-phosphate + H2O <=> 6-Phospho-D-gluconate (R02035, EC 3.1.1.31). Catalysed by 6-phosphogluconolactonase: BT_1220; 6-phosphogluconolactonase: BT_1122, BT_4399.
3. 6-Phospho-D-gluconate => D-Ribulose 5-phosphate. 6-Phospho-D-gluconate + NADP+ <=> D-Ribulose 5-phosphate + CO2 + NADPH + H+ (R01528, EC 1.1.1.44). Catalysed by 6-phosphogluconate dehydrogenase: BT_1222. Alternatively: 6-Phospho-D-gluconate + NAD+ <=> D-Ribulose 5-phosphate + CO2 + NADH + H+ (R10221, EC 1.1.1.343). Catalysed by 6-phosphogluconate dehydrogenase: BT_1222.
4. D-Ribulose 5-phosphate <=> D-Xylulose 5-phosphate (R01529, EC 5.1.3.1). Catalysed by ribulose-phosphate 3-epimerase: BT_3946.
5. From the product of step 3: D-Ribulose 5-phosphate <=> D-Ribose 5-phosphate. D-Ribose 5-phosphate <=> D-Ribulose 5-phosphate (R01056, EC 5.3.1.6). Catalysed by ribose 5-phosphate isomerase A: BT_1986; ribose 5-phosphate isomerase B: BT_0346.
6. D-Ribose 5-phosphate + D-Xylulose 5-phosphate <=> Sedoheptulose 7-phosphate + D-Glyceraldehyde 3-phosphate. Sedoheptulose 7-phosphate + D-Glyceraldehyde 3-phosphate <=> D-Ribose 5-phosphate + D-Xylulose 5-phosphate (R01641, EC 2.2.1.1). Catalysed by transketolase: BT_0347.
7. Sedoheptulose 7-phosphate + D-Glyceraldehyde 3-phosphate <=> D-Erythrose 4-phosphate + D-Fructose 6-phosphate (R08575, EC 2.2.1.2). Catalysed by transaldolase: BT_1658.
8. D-Erythrose 4-phosphate + D-Xylulose 5-phosphate <=> D-Fructose 6-phosphate + D-Glyceraldehyde 3-phosphate. D-Fructose 6-phosphate + D-Glyceraldehyde 3-phosphate <=> D-Erythrose 4-phosphate + D-Xylulose 5-phosphate (R01067, EC 2.2.1.1). Catalysed by transketolase: BT_0347.
9. D-Fructose 6-phosphate <=> alpha-D-Glucose 6-phosphate. alpha-D-Glucose 6-phosphate <=> D-Fructose 6-phosphate (R13199, EC 5.3.1.9). Catalysed by glucose-6-phosphate isomerase: BT_2124.
10. alpha-D-Glucose 6-phosphate <=> beta-D-Glucose 6-phosphate (R02739, EC 5.3.1.9). Catalysed by glucose-6-phosphate isomerase: BT_2124.

[Reaction sequence 2 (genes listed for only part of it)]
1. D-Ribulose 5-phosphate + Formaldehyde <=> D-arabino-Hex-3-ulose 6-phosphate. Reaction R05338. No gene is listed for this step.
2. D-arabino-Hex-3-ulose 6-phosphate <=> D-Fructose 6-phosphate. Reaction R05339. No gene is listed for this step.
3. D-Fructose 6-phosphate => D-Fructose 1,6-bisphosphate. ATP + D-Fructose 6-phosphate <=> ADP + D-Fructose 1,6-bisphosphate (R00756, EC 2.7.1.11). Catalysed by 6-phosphofructokinase 1: BT_1102, BT_2062; ATP-dependent phosphofructokinase / diphosphate-dependent phosphofructokinase: BT_3356.
4. D-Fructose 1,6-bisphosphate <=> D-Glyceraldehyde 3-phosphate. D-Fructose 1,6-bisphosphate <=> Glycerone phosphate + D-Glyceraldehyde 3-phosphate (R01068, EC 4.1.2.13). Catalysed by fructose-bisphosphate aldolase, class II: BT_1691; fructose-bisphosphate aldolase, class I: BT_1106, BT_1659.

[Further reactions]
* 2-Dehydro-3-deoxy-6-phospho-D-gluconate <=> D-Glyceraldehyde 3-phosphate + Pyruvate (R05605, EC 4.1.2.14). Catalysed by 2-dehydro-3-deoxyphosphogluconate aldolase / (4S)-4-hydroxy-2-oxoglutarate aldolase: BT_0489.
* D-Ribose 5-phosphate <=> 5-Phospho-alpha-D-ribose 1-diphosphate. ATP + D-Ribose 5-phosphate <=> AMP + 5-Phospho-alpha-D-ribose 1-diphosphate (R01049, EC 2.7.6.1). Catalysed by ribose-phosphate pyrophosphokinase: BT_0748.
* 2-Dehydro-3-deoxy-D-gluconate => 2-Dehydro-3-deoxy-6-phospho-D-gluconate. ATP + 2-Dehydro-3-deoxy-D-gluconate <=> ADP + 2-Dehydro-3-deoxy-6-phospho-D-gluconate (R01541, EC 2.7.1.45). Catalysed by 2-dehydro-3-deoxygluconokinase: BT_0488.
* D-Fructose 6-phosphate <=> D-Fructose 1,6-bisphosphate. Diphosphate + D-Fructose 6-phosphate <=> Orthophosphate + D-Fructose 1,6-bisphosphate (R00764, EC 2.7.1.90). Catalysed by diphosphate-dependent phosphofructokinase: BT_0307; ATP-dependent phosphofructokinase / diphosphate-dependent phosphofructokinase: BT_3356.
* D-Fructose 1,6-bisphosphate => D-Fructose 6-phosphate. D-Fructose 1,6-bisphosphate + H2O <=> D-Fructose 6-phosphate + Orthophosphate (R00762, EC 3.1.3.11). Catalysed by fructose-1,6-bisphosphatase III: BT_1228.
* alpha-D-Glucose 6-phosphate <=> beta-D-Fructose 6-phosphate (R02740, EC 5.3.1.9). Catalysed by glucose-6-phosphate isomerase: BT_2124.
* D-Ribose <=> D-Ribose 5-phosphate. ATP + D-Ribose <=> ADP + D-Ribose 5-phosphate (R01051, EC 2.7.1.15). Catalysed by ribokinase: BT_2803, BT_2804.
* alpha-D-Ribose 1-phosphate <=> D-Ribose 5-phosphate (R01057, EC 5.4.2.2). Catalysed by phosphoglucomutase: BT_1548.
* 2-Deoxy-D-ribose 5-phosphate <=> D-Glyceraldehyde 3-phosphate. 2-Deoxy-D-ribose 5-phosphate <=> D-Glyceraldehyde 3-phosphate + Acetaldehyde (R01066, EC 4.1.2.4). Catalysed by deoxyribose-phosphate aldolase: BT_3263, BT_4425.
* Deoxyribose <=> 2-Deoxy-D-ribose 5-phosphate. 2-Deoxy-D-ribose 5-phosphate + ADP <=> Deoxyribose + ATP (R02750, EC 2.7.1.15). Catalysed by ribokinase: BT_2803, BT_2804.

Name of this pathway: Pentose phosphate pathway - Bacteroides thetaiotaomicron VPI-5482
KEGG pathway bth00030
Class: Metabolism > Carbohydrate metabolism

[Modules complete in this genome]
* Pentose phosphate pathway (Pentose phosphate cycle) (M00004)
* PRPP biosynthesis, ribose-5P => PRPP (M00005)
* Pentose phosphate pathway, oxidative phase, glucose-6P => ribulose-5P (M00006)
* Pentose phosphate pathway, non-oxidative phase, fructose-6P => ribose-5P (M00007)
* Galacturonate degradation, bacteria, galacturonate => pyruvate + glyceraldehyde-3P (M00631)
